A KEGG organism pathway
Organism: Desulfitobacterium hafniense DCB-2 (Prokaryotes > Bacteria > Clostridia > Desulfitobacterium)
The steps and any description are KEGG's general ones. This genome's genes are matched to them by orthology.

## Reactions
- L-Glutamate => L-Glutamyl 5-phosphate. ATP + L-Glutamate <=> ADP + L-Glutamyl 5-phosphate (R00239, EC 2.7.2.11). Catalysed by glutamate 5-kinase: Dhaf_2501.
- L-Glutamyl 5-phosphate => L-Glutamate 5-semialdehyde. L-Glutamate 5-semialdehyde + Orthophosphate + NADP+ <=> L-Glutamyl 5-phosphate + NADPH + H+ (R03313, EC 1.2.1.41). Catalysed by glutamate-5-semialdehyde dehydrogenase: Dhaf_2502.

Name of this pathway: Carbapenem biosynthesis - Desulfitobacterium hafniense DCB-2
KEGG pathway dhd00332
Class: Metabolism > Biosynthesis of other secondary metabolites
